L-arginine biosynthesis in Erythrobacter longus

Class: Amino-acid biosynthesis. Proteins placed by automatic annotation (unreviewed entries).

Sub-pathway: N(2)-acetyl-L-ornithine from L-glutamate
Step 1 of 4: amino-acid N-acetyltransferase (EC 2.3.1.1); glutamate N-acetyltransferase (EC 2.3.1.35). Genes: argJ (EH31_00730, A0A074N010)
  L-glutamate + acetyl-CoA = N-acetyl-L-glutamate + CoA + H(+) [RHEA:24292]
  N(2)-acetyl-L-ornithine + L-glutamate = N-acetyl-L-glutamate + L-ornithine [RHEA:15349]
Step 2 of 4: acetylglutamate kinase (EC 2.7.2.8). Genes: argB (EH31_14890, A0A074M7N0)
  N-acetyl-L-glutamate + ATP = N-acetyl-L-glutamyl 5-phosphate + ADP [RHEA:14629]
Step 4 of 4: acetylornithine transaminase (EC 2.6.1.11). Genes: argD (EH31_06260, A0A074M533)
  N(2)-acetyl-L-ornithine + 2-oxoglutarate = N-acetyl-L-glutamate 5-semialdehyde + L-glutamate [RHEA:18049]

Sub-pathway: carbamoyl phosphate from bicarbonate
Step 1 of 1: carbamoyl-phosphate synthase (glutamine-hydrolyzing) (EC 6.3.5.5). Genes: carA (EH31_01350, A0A074MHI8)
  hydrogencarbonate + L-glutamine + 2 ATP + H2O = carbamoyl phosphate + L-glutamate + 2 ADP + phosphate + 2 H(+) [RHEA:18633]
  L-glutamine + H2O = L-glutamate + NH4(+) [RHEA:15889]
Step 1 of 1: carbamoyl-phosphate synthase (glutamine-hydrolyzing) (EC 6.3.5.5); carbamoyl-phosphate synthase (ammonia) (EC 6.3.4.16). Genes: carB (EH31_01365, A0A074M972)
  hydrogencarbonate + L-glutamine + 2 ATP + H2O = carbamoyl phosphate + L-glutamate + 2 ADP + phosphate + 2 H(+) [RHEA:18633]
  hydrogencarbonate + NH4(+) + 2 ATP = carbamoyl phosphate + 2 ADP + phosphate + 2 H(+) [RHEA:18029]

Sub-pathway: L-arginine from L-ornithine and carbamoyl phosphate
Step 2 of 3: argininosuccinate synthase (EC 6.3.4.5). Genes: argG (EH31_03560, A0A074MG34)
  L-citrulline + L-aspartate + ATP = 2-(N(omega)-L-arginino)succinate + AMP + diphosphate + H(+) [RHEA:10932]
Step 3 of 3: argininosuccinate lyase (EC 4.3.2.1). Genes: argH (EH31_07970, A0A074M847)
  2-(N(omega)-L-arginino)succinate = fumarate + L-arginine [RHEA:24020]
